# Kyat3
Organism: Rattus norvegicus (translated from human by orthology)
Evidence: text mining, prediction, high-throughput screens or automatic expansion of pathway diagrams; not curated as such by hand
Identifier: A0A8I5ZUT0

Text-mined or predicted regulation:
1. Transcription factors without a cited paper, each regulates transcription of Kyat3: A0A8I5ZMQ8, Egr1, Gata3, Hnf4a, Mitf [PAZAR, DoRothEA confidence D]; Fos [HOCOMOCO, PAZAR, DoRothEA confidence C]; Nfya [ReMap, DoRothEA confidence D]